One subsystem of EMBL GEMs Chryseobacterium arachidis DSM 27619, a genome-scale metabolic model of Chryseobacterium arachidis DSM 27619: 3 reactions and 2 genes.
The model file names no subsystems; reactions are grouped by the subsystem or pathway that their identifiers have in BiGG, VMH, KEGG or MetaCyc, so a group may be only a fragment of its pathway.

reaction | equation | compartment | EC | gene rule | PMID
Adenosine 5'-phosphosulfate reductase; | Adenosine 5'-phosphosulfate + Reduced thioredoxin -> AMP + 2 H+ + Sulfite + Oxidized thioredoxin | cytosol | 1.8.4.10 | WP_072952998.1 | -
FMNH2 dependent monooxygenase | Reduced FMN + O2 + Taurine -> Aminoacetaldehyde + FMN + H+ + H2O + Sulfite | cytosol | - | - | -
Aminoacetaldehyde oxidation | Aminoacetaldehyde + H2O + NAD+ -> Glycine + 2 H+ + NADH | cytosol | - | WP_072958668.1 | -

Genes: WP_072958668.1, WP_072952998.1

Subsystem: Sulfur metabolism